One subsystem of EMBL GEMs Mycoplasma canis PG 14, a genome-scale metabolic model of Mycoplasma canis PG 14: 5 reactions and 2 genes.
The model file names no subsystems; reactions are grouped by the subsystem or pathway that their identifiers have in BiGG, VMH, KEGG or MetaCyc, so a group may be only a fragment of its pathway.

1. Acetate kinase, EC 2.7.2.15
   Acetate + ATP ⇌ Acetyl phosphate + ADP  (cytosol)
   Genes: WP_004794461.1

2. Phosphotransacetylase, EC 2.3.1.8
   Acetyl-CoA + Phosphate ⇌ Acetyl phosphate + CoA  (cytosol)

3. D-lactate dehydrogenase, EC 1.1.1.28
   D-Lactate + NAD+ ⇌ H+ + NADH + Pyruvate  (cytosol)
   Genes: WP_004794806.1

4. Pyruvate synthase
   CoA + 2 Flavodoxin semi oxidized + Pyruvate → Acetyl-CoA + CO2 + 2 Flavodoxin reduced + H+  (cytosol)

5. Pyruvate decarboxylase, EC 4.1.1.1
   H+ + Pyruvate → Acetaldehyde + CO2  (cytosol)

Subsystem: Pyruvate metabolism